Tetrahydrofolate interconversion in Sediminibacillus albus

Class: One-carbon metabolism. Proteins placed by automatic annotation (unreviewed entries).

Member: glycine hydroxymethyltransferase (EC 2.1.2.1). Genes: glyA (SAMN05216243_2062, A0A1G8ZJU4)
  (6R)-5,10-methylene-5,6,7,8-tetrahydrofolate + glycine + H2O = (6S)-5,6,7,8-tetrahydrofolate + L-serine [RHEA:15481]
Member: methenyltetrahydrofolate cyclohydrolase (EC 3.5.4.9); methylenetetrahydrofolate dehydrogenase (NADP(+)) (EC 1.5.1.5). Genes: folD (SAMN05216243_3571, A0A1G9CW43)
  (6R)-5,10-methenyltetrahydrofolate + H2O = (6R)-10-formyltetrahydrofolate + H(+) [RHEA:23700]
  (6R)-5,10-methylene-5,6,7,8-tetrahydrofolate + NADP(+) = (6R)-5,10-methenyltetrahydrofolate + NADPH [RHEA:22812]
